Mycolic acid biosynthesis in Actinoplanes utahensis

Class: Lipid metabolism. Proteins placed by automatic annotation (unreviewed entries).

Member: enoyl-[acyl-carrier-protein] reductase (NADH) (EC 1.3.1.9). Genes: MB27_00460 (A0A0A6UXI2)
  a 2,3-saturated acyl-[ACP] + NAD(+) = a (2E)-enoyl-[ACP] + NADH + H(+) [RHEA:10240]
